A KEGG organism pathway
Organism: Parasphingopyxis algicola (Prokaryotes > Bacteria > Alphaproteobacteria > Parasphingopyxis)
Genes are placed on KEGG's reference pathway by orthology. The organism may not use every step.

[Reaction sequence 1 (genes listed for only part of it)]
1. Pyruvate => (R)-2-Methylmalate. Reaction R07399. No gene is listed for this step.
2. (R)-2-Methylmalate <=> 2-Methylmaleate. (R)-2-Methylmalate <=> 2-Methylmaleate + H2O (R03896, EC 4.2.1.35). Catalysed by 3-isopropylmalate/(R)-2-methylmalate dehydratase large subunit: leuC (HFP57_06350), HFP57_14160, HFP57_15900, leuC (HFP57_16035); 3-isopropylmalate/(R)-2-methylmalate dehydratase small subunit: leuD (HFP57_06345), leuD (HFP57_14155), HFP57_15895, leuD (HFP57_16040).
3. 2-Methylmaleate <=> D-erythro-3-Methylmalate. 2-Methylmaleate + H2O <=> D-erythro-3-Methylmalate (R03898, EC 4.2.1.35). Catalysed by 3-isopropylmalate/(R)-2-methylmalate dehydratase large subunit: leuC, HFP57_14160, HFP57_15900; 3-isopropylmalate/(R)-2-methylmalate dehydratase small subunit: leuD, HFP57_15895.
4. D-erythro-3-Methylmalate <=> 2-Oxobutanoate. 2-Oxobutanoate + CO2 + NADH + H+ <=> D-erythro-3-Methylmalate + NAD+ (R00994, EC 1.1.1.85). Catalysed by 3-isopropylmalate dehydrogenase: leuB (HFP57_05600).

[Further reactions]
  Pyruvate => Parapyruvate. Parapyruvate <=> 2 Pyruvate (R00008, EC 4.1.3.17). Catalysed by 4-hydroxy-4-methyl-2-oxoglutarate aldolase: HFP57_16120.
  Pyruvate => (S)-2-Acetolactate. (S)-2-Acetolactate + CO2 <=> 2 Pyruvate (R00226, EC 2.2.1.6). Catalysed by acetolactate synthase I/II/III large subunit: HFP57_01595, HFP57_02315, HFP57_06440; acetolactate synthase I/III small subunit: ilvN (HFP57_01590).
  Itaconate <=> Itaconyl-CoA. ATP + Itaconate + CoA <=> ADP + Orthophosphate + Itaconyl-CoA (R02404, EC 6.2.1.5). Catalysed by succinyl-CoA synthetase alpha subunit: sucD (HFP57_08815); succinyl-CoA synthetase beta subunit: sucC (HFP57_12510).
  (3S)-Citramalyl-CoA <=> Pyruvate. (3S)-Citramalyl-CoA <=> Acetyl-CoA + Pyruvate (R00237, EC 4.1.3.25). Catalysed by (S)-citramalyl-CoA lyase: HFP57_14275.
  (3S)-Citramalyl-CoA <=> Itaconyl-CoA. (3S)-Citramalyl-CoA <=> Itaconyl-CoA + H2O (R02491, EC 4.2.1.56). Catalysed by itaconyl-CoA hydratase: HFP57_14280.

This pathway is C5-Branched dibasic acid metabolism - Parasphingopyxis algicola.
KEGG pathway palg00660
Class: Metabolism > Carbohydrate metabolism
